IMP biosynthesis via salvage pathway in Slackia equolifaciens

Class: Purine metabolism. Proteins placed by automatic annotation (unreviewed entries).

Sub-pathway: IMP from hypoxanthine
Step 1 of 1: hypoxanthine phosphoribosyltransferase (EC 2.4.2.8). Genes: hpt (DMP06_05995, A0A3N0AZH7)
  IMP + diphosphate = hypoxanthine + 5-phospho-alpha-D-ribose 1-diphosphate [RHEA:17973]
  GMP + diphosphate = guanine + 5-phospho-alpha-D-ribose 1-diphosphate [RHEA:25424]
